Thiamine metabolism - Seriola lalandi dorsalis (Yellowtail amberjack)
KEGG pathway slal00730
Organism: Seriola lalandi dorsalis (Yellowtail amberjack) (Eukaryotes > Animals > Fishes > other Teleostei)
Projected from a reference pathway through KEGG orthologs, so not all of it need apply to this organism.
Class: Metabolism > Metabolism of cofactors and vitamins

Reactions:
* Thiamin monophosphate => Thiamine. Thiamin monophosphate + H2O <=> Thiamine + Orthophosphate (R02135, EC 3.1.3.1, 3.1.3.2). Catalysed by alkaline phosphatase: alpi.1 (111652426), 111652433, alpl (111660688), alp3 (111671306); low molecular weight phosphotyrosine protein phosphatase: acp1 (111650584).
* Thiamine => Thiamin diphosphate. ATP + Thiamine <=> AMP + Thiamin diphosphate (R00619, EC 2.7.6.2). Catalysed by thiamine pyrophosphokinase: tpk1 (111662919).
* Thiamin diphosphate => Thiamin monophosphate. Thiamin diphosphate + H2O <=> Thiamin monophosphate + Orthophosphate (R00615, EC 3.6.1.15). Catalysed by nucleoside-triphosphatase: ntpcr (111658924).
* Thiamin triphosphate => Thiamin diphosphate. Thiamin triphosphate + H2O <=> Thiamin diphosphate + Orthophosphate (R00618, EC 3.6.1.28). Catalysed by thiamine-triphosphatase: thtpa (111648220).
* Thiamin diphosphate => Thiamin triphosphate. Thiamin diphosphate + ADP <=> Thiamin triphosphate + AMP (R11319, EC 2.7.4.3). Catalysed by adenylate kinase: ak4 (111645335), ak2 (111645616), 111651890, ak5 (111658397), 111661436, ak1 (111664745), ak7b (111667256).
* [Enzyme]-cysteine + L-Cysteine => [Enzyme]-S-sulfanylcysteine. [Enzyme]-cysteine + L-Cysteine <=> [Enzyme]-S-sulfanylcysteine + L-Alanine (R07460, EC 2.8.1.7). Catalysed by cysteine desulfurase: nfs1 (111662331).
